Organism: Dongia mobilis. Proteins placed by automatic annotation (unreviewed entries).

Sub-pathway: protein N(6)-(lipoyl)lysine from octanoyl-[acyl-carrier-protein]
Step 1 of 2: lipoyl(octanoyl) transferase (EC 2.3.1.181). Genes: lipB (A8950_0358, A0A4R6WQS0)
  octanoyl-[ACP] + L-lysyl-[protein] = N(6)-octanoyl-L-lysyl-[protein] + holo-[ACP] + H(+) [RHEA:17665]
Step 2 of 2: lipoyl synthase (EC 2.8.1.8). Genes: lipA (A8950_2503, A0A4R6WL59)
  [[Fe-S] cluster scaffold protein carrying a second [4Fe-4S](2+) cluster] + N(6)-octanoyl-L-lysyl-[protein] + 2 oxidized [2Fe-2S]-[ferredoxin] + 2 S-adenosyl-L-methionine + 4 H(+) = [[Fe-S] cluster scaffold protein] + N(6)-[(R)-dihydrolipoyl]-L-lysyl-[protein] + 4 Fe(3+) + 2 hydrogen sulfide + 2 5'-deoxyadenosine + 2 L-methionine + 2 reduced [2Fe-2S]-[ferredoxin] [RHEA:16585]

Pathway: protein lipoylation via endogenous pathway (protein modification) in Dongia mobilis.
